A KEGG organism pathway
Organism: Streptomyces fungicidicus (Prokaryotes > Bacteria > Actinomycetota > Streptomyces)
Derived from the reference map by orthology, which does not show that the pathway is active here.
Only part of this genome's gene assignments is listed here.

Reaction sequence 1 (genes listed for only part of it):
Step 1: UDP => dUDP. dUDP + Thioredoxin disulfide + H2O <=> Thioredoxin + UDP (R02018, EC 1.17.4.1). Catalysed by ribonucleoside-diphosphate reductase alpha chain: CNQ36_23720, CNQ36_28970; ribonucleoside-diphosphate reductase beta chain: CNQ36_23715.
Step 2: dUDP <=> dUTP. ATP + dUDP <=> ADP + dUTP (R02331, EC 2.7.4.6). Catalysed by nucleoside-diphosphate kinase: CNQ36_11885.
Step 3: dUTP => dUMP. dUTP + H2O <=> dUMP + Diphosphate (R02100, EC 3.6.1.23). Catalysed by dUTP diphosphatase: CNQ36_29275.
Step 4: dUMP => dTMP. dUMP + 5,10-Methylenetetrahydrofolate <=> Dihydrofolate + dTMP (R02101, EC 2.1.1.45). Catalysed by thymidylate synthase: CNQ36_33245.
Step 5: dTMP => dTDP. Reaction R02094.
Step 6: dTDP <=> dTTP. ATP + dTDP <=> ADP + dTTP (R02093, EC 2.7.4.6). Catalysed by nucleoside-diphosphate kinase: CNQ36_11885.

Reaction sequence 2:
Step 1: ADP => dADP. dADP + Thioredoxin disulfide + H2O <=> Thioredoxin + ADP (R02017, EC 1.17.4.1). Catalysed by ribonucleoside-diphosphate reductase alpha chain: CNQ36_23720, CNQ36_28970; ribonucleoside-diphosphate reductase beta chain: CNQ36_23715.
Step 2: dADP => dATP. ATP + dADP <=> ADP + dATP (R01137, EC 2.7.4.6). Catalysed by nucleoside-diphosphate kinase: CNQ36_11885.
Step 3: New starting compound: GDP => dGDP. dGDP + Thioredoxin disulfide + H2O <=> GDP + Thioredoxin (R02019, EC 1.17.4.1). Catalysed by ribonucleoside-diphosphate reductase alpha chain: CNQ36_23720, CNQ36_28970; ribonucleoside-diphosphate reductase beta chain: CNQ36_23715.
Step 4: dGDP => dGTP. ATP + dGDP <=> ADP + dGTP (R01857, EC 2.7.4.6). Catalysed by nucleoside-diphosphate kinase: CNQ36_11885.
Step 5: New starting compound: CDP => dCDP. dCDP + Thioredoxin disulfide + H2O <=> Thioredoxin + CDP (R02024, EC 1.17.4.1). Catalysed by ribonucleoside-diphosphate reductase alpha chain: CNQ36_23720, CNQ36_28970; ribonucleoside-diphosphate reductase beta chain: CNQ36_23715.
Step 6: dCDP <=> dCTP. ATP + dCDP <=> ADP + dCTP (R02326, EC 2.7.4.6). Catalysed by nucleoside-diphosphate kinase: CNQ36_11885.
Step 7: New starting compound: UDP => dUDP. Reaction R02018 (CNQ36_23720, CNQ36_28970, CNQ36_23715), as in step 1 of reaction sequence 1.
Step 8: dUDP <=> dUTP. Reaction R02331 (CNQ36_11885), as in step 2 of reaction sequence 1.

Reaction sequence 3 (genes listed for only part of it):
Step 1: Uracil <=> 5,6-Dihydrouracil. Reaction R00978 or R00977.
Step 2: 5,6-Dihydrouracil <=> 3-Ureidopropionate. 5,6-Dihydrouracil + H2O <=> 3-Ureidopropionate (R02269, EC 3.5.2.2). Catalysed by dihydropyrimidinase: hydA (CNQ36_27005).
Step 3: 3-Ureidopropionate => beta-Alanine. 3-Ureidopropionate + H2O <=> beta-Alanine + CO2 + Ammonia (R00905, EC 3.5.1.6). Catalysed by beta-ureidopropionase: CNQ36_26995; beta-ureidopropionase / N-carbamoyl-L-amino-acid hydrolase: CNQ36_14030.
Step 4: New starting compound: Thymine <=> (R)-5,6-Dihydrothymine. Reaction R01415 or R11026.
Step 5: (R)-5,6-Dihydrothymine <=> (R)-3-Ureidoisobutyrate. (R)-5,6-Dihydrothymine + H2O <=> (R)-3-Ureidoisobutyrate (R03055, EC 3.5.2.2). Catalysed by dihydropyrimidinase: hydA.
Step 6: (R)-3-Ureidoisobutyrate => (R)-3-Amino-2-methylpropanoate. (R)-3-Ureidoisobutyrate + H2O <=> (R)-3-Amino-2-methylpropanoate + CO2 + Ammonia (R04666, EC 3.5.1.6). Catalysed by beta-ureidopropionase: CNQ36_26995; beta-ureidopropionase / N-carbamoyl-L-amino-acid hydrolase: CNQ36_14030.

Further reactions:
- L-Glutamine => Carbamoyl phosphate. 2 ATP + L-Glutamine + HCO3- + H2O <=> 2 ADP + Orthophosphate + L-Glutamate + Carbamoyl phosphate (R00575, EC 6.3.5.5). Catalysed by carbamoyl-phosphate synthase large subunit: carB (CNQ36_05930); carbamoyl-phosphate synthase small subunit: CNQ36_05935.
- Orotate + 5-Phospho-alpha-D-ribose 1-diphosphate <=> Orotidine 5'-phosphate. Orotidine 5'-phosphate + Diphosphate <=> Orotate + 5-Phospho-alpha-D-ribose 1-diphosphate (R01870, EC 2.4.2.10). Catalysed by orotate phosphoribosyltransferase: CNQ36_18620.
- Orotidine 5'-phosphate => UMP. Orotidine 5'-phosphate <=> UMP + CO2 (R00965, EC 4.1.1.23). Catalysed by orotidine-5'-phosphate decarboxylase: pyrF (CNQ36_05920).
- UDP <=> UTP. ATP + UDP <=> ADP + UTP (R00156, EC 2.7.4.6). Catalysed by nucleoside-diphosphate kinase: CNQ36_11885.
- CTP <=> CDP. ATP + CDP <=> ADP + CTP (R00570, EC 2.7.4.6). Catalysed by nucleoside-diphosphate kinase: CNQ36_11885.
- UMP => Uridine. UMP + H2O <=> Uridine + Orthophosphate (R00963, EC 3.1.3.5). Catalysed by 5'-nucleotidase: CNQ36_16155; 5'-nucleotidase: CNQ36_12920.
- dUMP => Deoxyuridine. dUMP + H2O <=> Deoxyuridine + Orthophosphate (R02102, EC 3.1.3.5). Catalysed by 5'-nucleotidase: CNQ36_16155; 5'-nucleotidase: CNQ36_12920.
- Deoxyuridine => dUMP. ATP + Deoxyuridine <=> ADP + dUMP (R02099, EC 2.7.1.21). Catalysed by thymidine kinase: CNQ36_29155.
- dTMP => Thymidine. dTMP + H2O <=> Thymidine + Orthophosphate (R01569, EC 3.1.3.5). Catalysed by 5'-nucleotidase: CNQ36_16155; 5'-nucleotidase: CNQ36_12920.
- Thymidine => dTMP. ATP + Thymidine <=> ADP + dTMP (R01567, EC 2.7.1.21). Catalysed by thymidine kinase: CNQ36_29155.
- Cytosine => Uracil. Cytosine + H2O <=> Uracil + Ammonia (R00974, EC 3.5.4.1). Catalysed by cytosine/creatinine deaminase: CNQ36_20850; cytosine/creatinine deaminase: CNQ36_20115.
- CMP => Cytidine. CMP + H2O <=> Cytidine + Orthophosphate (R00511, EC 3.1.3.5). Catalysed by 5'-nucleotidase: CNQ36_16155; 5'-nucleotidase: CNQ36_12920.
- CMP <=> CDP. ATP + CMP <=> ADP + CDP (R00512, EC 2.7.4.25). Catalysed by CMP/dCMP kinase: CNQ36_07480.
- dCMP => Deoxycytidine. dCMP + H2O <=> Deoxycytidine + Orthophosphate (R01664, EC 3.1.3.5). Catalysed by 5'-nucleotidase: CNQ36_16155; 5'-nucleotidase: CNQ36_12920.
- dCMP <=> dCDP. ATP + dCMP <=> ADP + dCDP (R01665, EC 2.7.4.25). Catalysed by CMP/dCMP kinase: CNQ36_07480.
- 2'-Deoxy-5-hydroxymethylcytidine-5'-diphosphate => 2'-Deoxy-5-hydroxymethylcytidine-5'-triphosphate. 2'-Deoxy-5-hydroxymethylcytidine-5'-diphosphate + ATP <=> 2'-Deoxy-5-hydroxymethylcytidine-5'-triphosphate + ADP (R00139, EC 2.7.4.6). Catalysed by nucleoside-diphosphate kinase: CNQ36_11885.
- 5-Methylcytosine => Thymine. 5-Methylcytosine + H2O <=> Thymine + Ammonia (R01411, EC 3.5.4.1). Catalysed by cytosine/creatinine deaminase: CNQ36_20850; cytosine/creatinine deaminase: CNQ36_20115.
- 2',3'-Cyclic UMP => 3'-UMP. 2',3'-Cyclic UMP + H2O <=> 3'-UMP (R03538, EC 3.1.4.16). Catalysed by 2',3'-cyclic-nucleotide 2'-phosphodiesterase / 3'-nucleotidase: CNQ36_08910.
- 3'-UMP => Uridine. 3'-UMP + H2O <=> Uridine + Orthophosphate (R01877, EC 3.1.3.6). Catalysed by 2',3'-cyclic-nucleotide 2'-phosphodiesterase / 3'-nucleotidase: CNQ36_08910.
- 2',3'-Cyclic CMP => 3'-CMP. 2',3'-Cyclic CMP + H2O <=> 3'-CMP (R03929, EC 3.1.4.16). Catalysed by 2',3'-cyclic-nucleotide 2'-phosphodiesterase / 3'-nucleotidase: CNQ36_08910.
- 3'-CMP => Cytidine. 3'-CMP + H2O <=> Cytidine + Orthophosphate (R02370, EC 3.1.3.6). Catalysed by 2',3'-cyclic-nucleotide 2'-phosphodiesterase / 3'-nucleotidase: CNQ36_08910.

This pathway is Pyrimidine metabolism - Streptomyces fungicidicus.
KEGG pathway sfug00240
Class: Metabolism > Nucleotide metabolism

Modules complete in this genome:
- Deoxyribonucleotide biosynthesis, ADP/GDP/CDP/UDP => dATP/dGTP/dCTP/dUTP (M00053)
- Pyrimidine deoxyribonucleotide biosynthesis, UDP => dTTP (M00938)
